Organism: Candidatus Syntropharchaeum caldarium. Proteins placed by automatic annotation (unreviewed entries).

Sub-pathway: L-serine from 3-phospho-D-glycerate
Step 1 of 3: phosphoglycerate dehydrogenase (EC 1.1.1.95). Genes: SCAL_000676 (A0A1F2PBM3)
  (2R)-3-phosphoglycerate + NAD(+) = 3-phosphooxypyruvate + NADH + H(+) [RHEA:12641]

Pathway: L-serine biosynthesis (amino-acid biosynthesis) in Candidatus Syntropharchaeum caldarium.
